D-alanine biosynthesis in Thermincola carboxydiphila

Class: Amino-acid biosynthesis. Proteins placed by automatic annotation (unreviewed entries).

Sub-pathway: D-alanine from L-alanine
Step 1 of 1: alanine racemase (EC 5.1.1.1). Genes: Tfer_1428 (A0A0L6W345)
  L-alanine = D-alanine [RHEA:20249]
